ecModel_batch (Yeast-Species-GEMs, ec_Dekkera_bruxellensis_GEM): Reactions with no subsystem (part 12 of 15)
Organism: Brettanomyces bruxellensis
3135 reactions and 546 genes.

2447. diglyceride transport
   diglyceride backbone [endoplasmic reticulum membrane] → diglyceride backbone [cytoplasm]

2448. diglyceride (1-16:0, 2-16:1) transport, cytoplasm-ER membrane (reversible)
   diglyceride (1-16:0, 2-16:1) [endoplasmic reticulum membrane] → diglyceride (1-16:0, 2-16:1) [cytoplasm]

2449. diglyceride (1-16:0, 2-16:1) transport, cytoplasm-lipid particle
   diglyceride (1-16:0, 2-16:1) [cytoplasm] → diglyceride (1-16:0, 2-16:1) [lipid particle]

2450. diglyceride (1-16:0, 2-16:1) transport, cytoplasm-lipid particle (reversible)
   diglyceride (1-16:0, 2-16:1) [lipid particle] → diglyceride (1-16:0, 2-16:1) [cytoplasm]

2451. diglyceride (1-16:0, 2-16:1) transport, nucleus-cytoplasm (reversible)
   diglyceride (1-16:0, 2-16:1) [cytoplasm] → diglyceride (1-16:0, 2-16:1) [nucleus]

2452. diglyceride (1-16:0, 2-16:1) transport, nucleus-cytoplasm
   diglyceride (1-16:0, 2-16:1) [nucleus] → diglyceride (1-16:0, 2-16:1) [cytoplasm]

2453. diglyceride (1-16:0, 2-16:1) transport, mitochondrial membrane-cytoplasm (reversible)
   diglyceride (1-16:0, 2-16:1) [cytoplasm] → diglyceride (1-16:0, 2-16:1) [mitochondrial membrane]

2454. diglyceride (1-16:0, 2-16:1) transport, mitochondrial membrane-cytoplasm
   diglyceride (1-16:0, 2-16:1) [mitochondrial membrane] → diglyceride (1-16:0, 2-16:1) [cytoplasm]

2455. diglyceride (1-16:1, 2-16:1) transport, cytoplasm-ER membrane
   diglyceride (1-16:1, 2-16:1) [cytoplasm] → diglyceride (1-16:1, 2-16:1) [endoplasmic reticulum membrane]

2456. diglyceride (1-16:1, 2-16:1) transport, ER membrane-Golgi membrane
   diglyceride (1-16:1, 2-16:1) [endoplasmic reticulum membrane] → diglyceride (1-16:1, 2-16:1) [Golgi membrane]

2457. diglyceride (1-16:1, 2-16:1) transport, ER membrane-Golgi membrane (reversible)
   diglyceride (1-16:1, 2-16:1) [Golgi membrane] → diglyceride (1-16:1, 2-16:1) [endoplasmic reticulum membrane]

2458. diglyceride (1-16:1, 2-16:1) [endoplasmic reticulum membrane] SLIME rxn
   diglyceride (1-16:1, 2-16:1) [endoplasmic reticulum membrane] → 0.56489 diglyceride backbone [endoplasmic reticulum membrane] + 0.508826 C16:1 chain [cytoplasm]

2459. diglyceride (1-16:1, 2-16:1) transport, cytoplasm-ER membrane (reversible)
   diglyceride (1-16:1, 2-16:1) [endoplasmic reticulum membrane] → diglyceride (1-16:1, 2-16:1) [cytoplasm]

2460. diglyceride (1-16:1, 2-16:1) transport, cytoplasm-lipid particle
   diglyceride (1-16:1, 2-16:1) [cytoplasm] → diglyceride (1-16:1, 2-16:1) [lipid particle]

2461. diglyceride (1-16:1, 2-16:1) transport, cytoplasm-lipid particle (reversible)
   diglyceride (1-16:1, 2-16:1) [lipid particle] → diglyceride (1-16:1, 2-16:1) [cytoplasm]

2462. diglyceride (1-16:1, 2-16:1) transport, nucleus-cytoplasm (reversible)
   diglyceride (1-16:1, 2-16:1) [cytoplasm] → diglyceride (1-16:1, 2-16:1) [nucleus]

2463. diglyceride (1-16:1, 2-16:1) transport, nucleus-cytoplasm
   diglyceride (1-16:1, 2-16:1) [nucleus] → diglyceride (1-16:1, 2-16:1) [cytoplasm]

2464. diglyceride (1-16:1, 2-16:1) transport, mitochondrial membrane-cytoplasm (reversible)
   diglyceride (1-16:1, 2-16:1) [cytoplasm] → diglyceride (1-16:1, 2-16:1) [mitochondrial membrane]

2465. diglyceride (1-16:1, 2-16:1) transport, mitochondrial membrane-cytoplasm
   diglyceride (1-16:1, 2-16:1) [mitochondrial membrane] → diglyceride (1-16:1, 2-16:1) [cytoplasm]

2466. diglyceride (1-18:0, 2-16:1) transport, cytoplasm-ER membrane
   diglyceride (1-18:0, 2-16:1) [cytoplasm] → diglyceride (1-18:0, 2-16:1) [endoplasmic reticulum membrane]

2467. diglyceride (1-18:0, 2-16:1) transport, ER membrane-Golgi membrane
   diglyceride (1-18:0, 2-16:1) [endoplasmic reticulum membrane] → diglyceride (1-18:0, 2-16:1) [Golgi membrane]

2468. diglyceride (1-18:0, 2-16:1) transport, ER membrane-Golgi membrane (reversible)
   diglyceride (1-18:0, 2-16:1) [Golgi membrane] → diglyceride (1-18:0, 2-16:1) [endoplasmic reticulum membrane]

2469. diglyceride (1-18:0, 2-16:1) [endoplasmic reticulum membrane] SLIME rxn
   diglyceride (1-18:0, 2-16:1) [endoplasmic reticulum membrane] → 0.59496 diglyceride backbone [endoplasmic reticulum membrane] + 0.254413 C16:1 chain [cytoplasm] + 0.284483 C18:0 chain [cytoplasm]

2470. diglyceride (1-18:0, 2-16:1) transport, cytoplasm-ER membrane (reversible)
   diglyceride (1-18:0, 2-16:1) [endoplasmic reticulum membrane] → diglyceride (1-18:0, 2-16:1) [cytoplasm]

2471. diglyceride (1-18:0, 2-16:1) transport, cytoplasm-lipid particle
   diglyceride (1-18:0, 2-16:1) [cytoplasm] → diglyceride (1-18:0, 2-16:1) [lipid particle]

2472. diglyceride (1-18:0, 2-16:1) transport, cytoplasm-lipid particle (reversible)
   diglyceride (1-18:0, 2-16:1) [lipid particle] → diglyceride (1-18:0, 2-16:1) [cytoplasm]

2473. diglyceride (1-18:0, 2-16:1) transport, nucleus-cytoplasm (reversible)
   diglyceride (1-18:0, 2-16:1) [cytoplasm] → diglyceride (1-18:0, 2-16:1) [nucleus]

2474. diglyceride (1-18:0, 2-16:1) transport, nucleus-cytoplasm
   diglyceride (1-18:0, 2-16:1) [nucleus] → diglyceride (1-18:0, 2-16:1) [cytoplasm]

2475. diglyceride (1-18:0, 2-16:1) transport, mitochondrial membrane-cytoplasm (reversible)
   diglyceride (1-18:0, 2-16:1) [cytoplasm] → diglyceride (1-18:0, 2-16:1) [mitochondrial membrane]

2476. diglyceride (1-18:0, 2-16:1) transport, mitochondrial membrane-cytoplasm
   diglyceride (1-18:0, 2-16:1) [mitochondrial membrane] → diglyceride (1-18:0, 2-16:1) [cytoplasm]

2477. diglyceride (1-18:1, 2-16:1) transport, cytoplasm-ER membrane
   diglyceride (1-18:1, 2-16:1) [cytoplasm] → diglyceride (1-18:1, 2-16:1) [endoplasmic reticulum membrane]

2478. diglyceride (1-18:1, 2-16:1) transport, ER membrane-Golgi membrane
   diglyceride (1-18:1, 2-16:1) [endoplasmic reticulum membrane] → diglyceride (1-18:1, 2-16:1) [Golgi membrane]

2479. diglyceride (1-18:1, 2-16:1) transport, ER membrane-Golgi membrane (reversible)
   diglyceride (1-18:1, 2-16:1) [Golgi membrane] → diglyceride (1-18:1, 2-16:1) [endoplasmic reticulum membrane]

2480. diglyceride (1-18:1, 2-16:1) [endoplasmic reticulum membrane] SLIME rxn
   diglyceride (1-18:1, 2-16:1) [endoplasmic reticulum membrane] → 0.592944 diglyceride backbone [endoplasmic reticulum membrane] + 0.254413 C16:1 chain [cytoplasm] + 0.282467 C18:1 chain [cytoplasm]

2481. diglyceride (1-18:1, 2-16:1) transport, cytoplasm-ER membrane (reversible)
   diglyceride (1-18:1, 2-16:1) [endoplasmic reticulum membrane] → diglyceride (1-18:1, 2-16:1) [cytoplasm]

2482. diglyceride (1-18:1, 2-16:1) transport, cytoplasm-lipid particle
   diglyceride (1-18:1, 2-16:1) [cytoplasm] → diglyceride (1-18:1, 2-16:1) [lipid particle]

2483. diglyceride (1-18:1, 2-16:1) transport, cytoplasm-lipid particle (reversible)
   diglyceride (1-18:1, 2-16:1) [lipid particle] → diglyceride (1-18:1, 2-16:1) [cytoplasm]

2484. diglyceride (1-18:1, 2-16:1) transport, nucleus-cytoplasm (reversible)
   diglyceride (1-18:1, 2-16:1) [cytoplasm] → diglyceride (1-18:1, 2-16:1) [nucleus]

2485. diglyceride (1-18:1, 2-16:1) transport, nucleus-cytoplasm
   diglyceride (1-18:1, 2-16:1) [nucleus] → diglyceride (1-18:1, 2-16:1) [cytoplasm]

2486. diglyceride (1-18:1, 2-16:1) transport, mitochondrial membrane-cytoplasm (reversible)
   diglyceride (1-18:1, 2-16:1) [cytoplasm] → diglyceride (1-18:1, 2-16:1) [mitochondrial membrane]

2487. diglyceride (1-18:1, 2-16:1) transport, mitochondrial membrane-cytoplasm
   diglyceride (1-18:1, 2-16:1) [mitochondrial membrane] → diglyceride (1-18:1, 2-16:1) [cytoplasm]

2488. diglyceride (1-16:0, 2-18:1) transport, cytoplasm-ER membrane
   diglyceride (1-16:0, 2-18:1) [cytoplasm] → diglyceride (1-16:0, 2-18:1) [endoplasmic reticulum membrane]

2489. diglyceride (1-16:0, 2-18:1) transport, ER membrane-Golgi membrane
   diglyceride (1-16:0, 2-18:1) [endoplasmic reticulum membrane] → diglyceride (1-16:0, 2-18:1) [Golgi membrane]

2490. diglyceride (1-16:0, 2-18:1) transport, ER membrane-Golgi membrane (reversible)
   diglyceride (1-16:0, 2-18:1) [Golgi membrane] → diglyceride (1-16:0, 2-18:1) [endoplasmic reticulum membrane]

2491. diglyceride (1-16:0, 2-18:1) [endoplasmic reticulum membrane] SLIME rxn
   diglyceride (1-16:0, 2-18:1) [endoplasmic reticulum membrane] → 0.59496 diglyceride backbone [endoplasmic reticulum membrane] + 0.256429 C16:0 chain [cytoplasm] + 0.282467 C18:1 chain [cytoplasm]

2492. diglyceride (1-16:0, 2-18:1) transport, cytoplasm-ER membrane (reversible)
   diglyceride (1-16:0, 2-18:1) [endoplasmic reticulum membrane] → diglyceride (1-16:0, 2-18:1) [cytoplasm]

2493. diglyceride (1-16:0, 2-18:1) transport, cytoplasm-lipid particle
   diglyceride (1-16:0, 2-18:1) [cytoplasm] → diglyceride (1-16:0, 2-18:1) [lipid particle]

2494. diglyceride (1-16:0, 2-18:1) transport, cytoplasm-lipid particle (reversible)
   diglyceride (1-16:0, 2-18:1) [lipid particle] → diglyceride (1-16:0, 2-18:1) [cytoplasm]

2495. diglyceride (1-16:0, 2-18:1) transport, nucleus-cytoplasm (reversible)
   diglyceride (1-16:0, 2-18:1) [cytoplasm] → diglyceride (1-16:0, 2-18:1) [nucleus]

2496. diglyceride (1-16:0, 2-18:1) transport, nucleus-cytoplasm
   diglyceride (1-16:0, 2-18:1) [nucleus] → diglyceride (1-16:0, 2-18:1) [cytoplasm]

2497. diglyceride (1-16:0, 2-18:1) transport, mitochondrial membrane-cytoplasm (reversible)
   diglyceride (1-16:0, 2-18:1) [cytoplasm] → diglyceride (1-16:0, 2-18:1) [mitochondrial membrane]

2498. diglyceride (1-16:0, 2-18:1) transport, mitochondrial membrane-cytoplasm
   diglyceride (1-16:0, 2-18:1) [mitochondrial membrane] → diglyceride (1-16:0, 2-18:1) [cytoplasm]

2499. diglyceride (1-16:1, 2-18:1) transport, cytoplasm-ER membrane
   diglyceride (1-16:1, 2-18:1) [cytoplasm] → diglyceride (1-16:1, 2-18:1) [endoplasmic reticulum membrane]

2500. diglyceride (1-16:1, 2-18:1) transport, ER membrane-Golgi membrane
   diglyceride (1-16:1, 2-18:1) [endoplasmic reticulum membrane] → diglyceride (1-16:1, 2-18:1) [Golgi membrane]

2501. diglyceride (1-16:1, 2-18:1) transport, ER membrane-Golgi membrane (reversible)
   diglyceride (1-16:1, 2-18:1) [Golgi membrane] → diglyceride (1-16:1, 2-18:1) [endoplasmic reticulum membrane]

2502. diglyceride (1-16:1, 2-18:1) [endoplasmic reticulum membrane] SLIME rxn
   diglyceride (1-16:1, 2-18:1) [endoplasmic reticulum membrane] → 0.592944 diglyceride backbone [endoplasmic reticulum membrane] + 0.254413 C16:1 chain [cytoplasm] + 0.282467 C18:1 chain [cytoplasm]

2503. diglyceride (1-16:1, 2-18:1) transport, cytoplasm-ER membrane (reversible)
   diglyceride (1-16:1, 2-18:1) [endoplasmic reticulum membrane] → diglyceride (1-16:1, 2-18:1) [cytoplasm]

2504. diglyceride (1-16:1, 2-18:1) transport, cytoplasm-lipid particle
   diglyceride (1-16:1, 2-18:1) [cytoplasm] → diglyceride (1-16:1, 2-18:1) [lipid particle]

2505. diglyceride (1-16:1, 2-18:1) transport, cytoplasm-lipid particle (reversible)
   diglyceride (1-16:1, 2-18:1) [lipid particle] → diglyceride (1-16:1, 2-18:1) [cytoplasm]

2506. diglyceride (1-16:1, 2-18:1) transport, nucleus-cytoplasm (reversible)
   diglyceride (1-16:1, 2-18:1) [cytoplasm] → diglyceride (1-16:1, 2-18:1) [nucleus]

2507. diglyceride (1-16:1, 2-18:1) transport, nucleus-cytoplasm
   diglyceride (1-16:1, 2-18:1) [nucleus] → diglyceride (1-16:1, 2-18:1) [cytoplasm]

2508. diglyceride (1-16:1, 2-18:1) transport, mitochondrial membrane-cytoplasm (reversible)
   diglyceride (1-16:1, 2-18:1) [cytoplasm] → diglyceride (1-16:1, 2-18:1) [mitochondrial membrane]

2509. diglyceride (1-16:1, 2-18:1) transport, mitochondrial membrane-cytoplasm
   diglyceride (1-16:1, 2-18:1) [mitochondrial membrane] → diglyceride (1-16:1, 2-18:1) [cytoplasm]

2510. diglyceride (1-18:0, 2-18:1) transport, cytoplasm-ER membrane
   diglyceride (1-18:0, 2-18:1) [cytoplasm] → diglyceride (1-18:0, 2-18:1) [endoplasmic reticulum membrane]

2511. diglyceride (1-18:0, 2-18:1) transport, ER membrane-Golgi membrane
   diglyceride (1-18:0, 2-18:1) [endoplasmic reticulum membrane] → diglyceride (1-18:0, 2-18:1) [Golgi membrane]

2512. diglyceride (1-18:0, 2-18:1) transport, ER membrane-Golgi membrane (reversible)
   diglyceride (1-18:0, 2-18:1) [Golgi membrane] → diglyceride (1-18:0, 2-18:1) [endoplasmic reticulum membrane]

2513. diglyceride (1-18:0, 2-18:1) [endoplasmic reticulum membrane] SLIME rxn
   diglyceride (1-18:0, 2-18:1) [endoplasmic reticulum membrane] → 0.623014 diglyceride backbone [endoplasmic reticulum membrane] + 0.284483 C18:0 chain [cytoplasm] + 0.282467 C18:1 chain [cytoplasm]

2514. diglyceride (1-18:0, 2-18:1) transport, cytoplasm-ER membrane (reversible)
   diglyceride (1-18:0, 2-18:1) [endoplasmic reticulum membrane] → diglyceride (1-18:0, 2-18:1) [cytoplasm]

2515. diglyceride (1-18:0, 2-18:1) transport, cytoplasm-lipid particle
   diglyceride (1-18:0, 2-18:1) [cytoplasm] → diglyceride (1-18:0, 2-18:1) [lipid particle]

2516. diglyceride (1-18:0, 2-18:1) transport, cytoplasm-lipid particle (reversible)
   diglyceride (1-18:0, 2-18:1) [lipid particle] → diglyceride (1-18:0, 2-18:1) [cytoplasm]

2517. diglyceride (1-18:0, 2-18:1) transport, nucleus-cytoplasm (reversible)
   diglyceride (1-18:0, 2-18:1) [cytoplasm] → diglyceride (1-18:0, 2-18:1) [nucleus]

2518. diglyceride (1-18:0, 2-18:1) transport, nucleus-cytoplasm
   diglyceride (1-18:0, 2-18:1) [nucleus] → diglyceride (1-18:0, 2-18:1) [cytoplasm]

2519. diglyceride (1-18:1, 2-18:1) transport, cytoplasm-ER membrane
   diglyceride (1-18:1, 2-18:1) [cytoplasm] → diglyceride (1-18:1, 2-18:1) [endoplasmic reticulum membrane]

2520. diglyceride (1-18:1, 2-18:1) transport, ER membrane-Golgi membrane
   diglyceride (1-18:1, 2-18:1) [endoplasmic reticulum membrane] → diglyceride (1-18:1, 2-18:1) [Golgi membrane]

2521. diglyceride (1-18:1, 2-18:1) transport, ER membrane-Golgi membrane (reversible)
   diglyceride (1-18:1, 2-18:1) [Golgi membrane] → diglyceride (1-18:1, 2-18:1) [endoplasmic reticulum membrane]

2522. diglyceride (1-18:1, 2-18:1) [endoplasmic reticulum membrane] SLIME rxn
   diglyceride (1-18:1, 2-18:1) [endoplasmic reticulum membrane] → 0.620998 diglyceride backbone [endoplasmic reticulum membrane] + 0.564934 C18:1 chain [cytoplasm]

2523. diglyceride (1-18:1, 2-18:1) transport, cytoplasm-ER membrane (reversible)
   diglyceride (1-18:1, 2-18:1) [endoplasmic reticulum membrane] → diglyceride (1-18:1, 2-18:1) [cytoplasm]

2524. diglyceride (1-18:1, 2-18:1) transport, cytoplasm-lipid particle
   diglyceride (1-18:1, 2-18:1) [cytoplasm] → diglyceride (1-18:1, 2-18:1) [lipid particle]

2525. diglyceride (1-18:1, 2-18:1) transport, cytoplasm-lipid particle (reversible)
   diglyceride (1-18:1, 2-18:1) [lipid particle] → diglyceride (1-18:1, 2-18:1) [cytoplasm]

2526. diglyceride (1-18:1, 2-18:1) transport, nucleus-cytoplasm (reversible)
   diglyceride (1-18:1, 2-18:1) [cytoplasm] → diglyceride (1-18:1, 2-18:1) [nucleus]

2527. diglyceride (1-18:1, 2-18:1) transport, nucleus-cytoplasm
   diglyceride (1-18:1, 2-18:1) [nucleus] → diglyceride (1-18:1, 2-18:1) [cytoplasm]

2528. 1-phosphatidyl-1D-myo-inositol (1-16:0, 2-16:1) transport, cytoplasm-ER membrane
   1-phosphatidyl-1D-myo-inositol (1-16:0, 2-16:1) [cytoplasm] → 1-phosphatidyl-1D-myo-inositol (1-16:0, 2-16:1) [endoplasmic reticulum membrane]

2529. 1-phosphatidyl-1D-myo-inositol (1-16:0, 2-16:1) transport, ER membrane-Golgi membrane
   1-phosphatidyl-1D-myo-inositol (1-16:0, 2-16:1) [endoplasmic reticulum membrane] → 1-phosphatidyl-1D-myo-inositol (1-16:0, 2-16:1) [Golgi membrane]

2530. 1-phosphatidyl-1D-myo-inositol (1-16:0, 2-16:1) transport, ER membrane-Golgi membrane (reversible)
   1-phosphatidyl-1D-myo-inositol (1-16:0, 2-16:1) [Golgi membrane] → 1-phosphatidyl-1D-myo-inositol (1-16:0, 2-16:1) [endoplasmic reticulum membrane]

2531. 1-phosphatidyl-1D-myo-inositol (1-16:0, 2-16:1) transport, ER membrane-vacuolar membrane
   1-phosphatidyl-1D-myo-inositol (1-16:0, 2-16:1) [endoplasmic reticulum membrane] → 1-phosphatidyl-1D-myo-inositol (1-16:0, 2-16:1) [vacuolar membrane]

2532. 1-phosphatidyl-1D-myo-inositol (1-16:0, 2-16:1) transport, ER membrane-vacuolar membrane (reversible)
   1-phosphatidyl-1D-myo-inositol (1-16:0, 2-16:1) [vacuolar membrane] → 1-phosphatidyl-1D-myo-inositol (1-16:0, 2-16:1) [endoplasmic reticulum membrane]

2533. 1-phosphatidyl-1D-myo-inositol (1-16:0, 2-16:1) transport, ER membrane-cell envelope
   1-phosphatidyl-1D-myo-inositol (1-16:0, 2-16:1) [endoplasmic reticulum membrane] → 1-phosphatidyl-1D-myo-inositol (1-16:0, 2-16:1) [cell envelope]

2534. 1-phosphatidyl-1D-myo-inositol (1-16:0, 2-16:1) transport, ER membrane-cell envelope (reversible)
   1-phosphatidyl-1D-myo-inositol (1-16:0, 2-16:1) [cell envelope] → 1-phosphatidyl-1D-myo-inositol (1-16:0, 2-16:1) [endoplasmic reticulum membrane]

2535. 1-phosphatidyl-1D-myo-inositol (1-16:0, 2-16:1) transport, ER membrane-nucleus
   1-phosphatidyl-1D-myo-inositol (1-16:0, 2-16:1) [endoplasmic reticulum membrane] → 1-phosphatidyl-1D-myo-inositol (1-16:0, 2-16:1) [nucleus]

2536. 1-phosphatidyl-1D-myo-inositol (1-16:0, 2-16:1) transport, ER membrane-nucleus (reversible)
   1-phosphatidyl-1D-myo-inositol (1-16:0, 2-16:1) [nucleus] → 1-phosphatidyl-1D-myo-inositol (1-16:0, 2-16:1) [endoplasmic reticulum membrane]

2537. 1-phosphatidyl-1D-myo-inositol (1-16:0, 2-16:1) transport, cytoplasm-ER membrane (reversible)
   1-phosphatidyl-1D-myo-inositol (1-16:0, 2-16:1) [endoplasmic reticulum membrane] → 1-phosphatidyl-1D-myo-inositol (1-16:0, 2-16:1) [cytoplasm]

2538. 1-phosphatidyl-1D-myo-inositol (1-16:1, 2-16:1) transport, cytoplasm-ER membrane
   1-phosphatidyl-1D-myo-inositol (1-16:1, 2-16:1) [cytoplasm] → 1-phosphatidyl-1D-myo-inositol (1-16:1, 2-16:1) [endoplasmic reticulum membrane]

2539. 1-phosphatidyl-1D-myo-inositol (1-16:1, 2-16:1) transport, ER membrane-Golgi membrane
   1-phosphatidyl-1D-myo-inositol (1-16:1, 2-16:1) [endoplasmic reticulum membrane] → 1-phosphatidyl-1D-myo-inositol (1-16:1, 2-16:1) [Golgi membrane]

2540. 1-phosphatidyl-1D-myo-inositol (1-16:1, 2-16:1) transport, ER membrane-Golgi membrane (reversible)
   1-phosphatidyl-1D-myo-inositol (1-16:1, 2-16:1) [Golgi membrane] → 1-phosphatidyl-1D-myo-inositol (1-16:1, 2-16:1) [endoplasmic reticulum membrane]

2541. 1-phosphatidyl-1D-myo-inositol (1-16:1, 2-16:1) transport, ER membrane-vacuolar membrane
   1-phosphatidyl-1D-myo-inositol (1-16:1, 2-16:1) [endoplasmic reticulum membrane] → 1-phosphatidyl-1D-myo-inositol (1-16:1, 2-16:1) [vacuolar membrane]

2542. 1-phosphatidyl-1D-myo-inositol (1-16:1, 2-16:1) transport, ER membrane-vacuolar membrane (reversible)
   1-phosphatidyl-1D-myo-inositol (1-16:1, 2-16:1) [vacuolar membrane] → 1-phosphatidyl-1D-myo-inositol (1-16:1, 2-16:1) [endoplasmic reticulum membrane]

2543. 1-phosphatidyl-1D-myo-inositol (1-16:1, 2-16:1) transport, ER membrane-cell envelope
   1-phosphatidyl-1D-myo-inositol (1-16:1, 2-16:1) [endoplasmic reticulum membrane] → 1-phosphatidyl-1D-myo-inositol (1-16:1, 2-16:1) [cell envelope]

2544. 1-phosphatidyl-1D-myo-inositol (1-16:1, 2-16:1) transport, ER membrane-cell envelope (reversible)
   1-phosphatidyl-1D-myo-inositol (1-16:1, 2-16:1) [cell envelope] → 1-phosphatidyl-1D-myo-inositol (1-16:1, 2-16:1) [endoplasmic reticulum membrane]

2545. 1-phosphatidyl-1D-myo-inositol (1-16:1, 2-16:1) transport, ER membrane-nucleus
   1-phosphatidyl-1D-myo-inositol (1-16:1, 2-16:1) [endoplasmic reticulum membrane] → 1-phosphatidyl-1D-myo-inositol (1-16:1, 2-16:1) [nucleus]

2546. 1-phosphatidyl-1D-myo-inositol (1-16:1, 2-16:1) transport, ER membrane-nucleus (reversible)
   1-phosphatidyl-1D-myo-inositol (1-16:1, 2-16:1) [nucleus] → 1-phosphatidyl-1D-myo-inositol (1-16:1, 2-16:1) [endoplasmic reticulum membrane]

2547. 1-phosphatidyl-1D-myo-inositol (1-16:1, 2-16:1) transport, cytoplasm-ER membrane (reversible)
   1-phosphatidyl-1D-myo-inositol (1-16:1, 2-16:1) [endoplasmic reticulum membrane] → 1-phosphatidyl-1D-myo-inositol (1-16:1, 2-16:1) [cytoplasm]

2548. 1-phosphatidyl-1D-myo-inositol (1-18:1, 2-16:1) transport, cytoplasm-ER membrane
   1-phosphatidyl-1D-myo-inositol (1-18:1, 2-16:1) [cytoplasm] → 1-phosphatidyl-1D-myo-inositol (1-18:1, 2-16:1) [endoplasmic reticulum membrane]

2549. 1-phosphatidyl-1D-myo-inositol (1-18:1, 2-16:1) transport, ER membrane-Golgi membrane
   1-phosphatidyl-1D-myo-inositol (1-18:1, 2-16:1) [endoplasmic reticulum membrane] → 1-phosphatidyl-1D-myo-inositol (1-18:1, 2-16:1) [Golgi membrane]

2550. 1-phosphatidyl-1D-myo-inositol (1-18:1, 2-16:1) transport, ER membrane-Golgi membrane (reversible)
   1-phosphatidyl-1D-myo-inositol (1-18:1, 2-16:1) [Golgi membrane] → 1-phosphatidyl-1D-myo-inositol (1-18:1, 2-16:1) [endoplasmic reticulum membrane]

2551. 1-phosphatidyl-1D-myo-inositol (1-18:1, 2-16:1) transport, ER membrane-vacuolar membrane
   1-phosphatidyl-1D-myo-inositol (1-18:1, 2-16:1) [endoplasmic reticulum membrane] → 1-phosphatidyl-1D-myo-inositol (1-18:1, 2-16:1) [vacuolar membrane]

2552. 1-phosphatidyl-1D-myo-inositol (1-18:1, 2-16:1) transport, ER membrane-vacuolar membrane (reversible)
   1-phosphatidyl-1D-myo-inositol (1-18:1, 2-16:1) [vacuolar membrane] → 1-phosphatidyl-1D-myo-inositol (1-18:1, 2-16:1) [endoplasmic reticulum membrane]

2553. 1-phosphatidyl-1D-myo-inositol (1-18:1, 2-16:1) transport, ER membrane-cell envelope
   1-phosphatidyl-1D-myo-inositol (1-18:1, 2-16:1) [endoplasmic reticulum membrane] → 1-phosphatidyl-1D-myo-inositol (1-18:1, 2-16:1) [cell envelope]

2554. 1-phosphatidyl-1D-myo-inositol (1-18:1, 2-16:1) transport, ER membrane-cell envelope (reversible)
   1-phosphatidyl-1D-myo-inositol (1-18:1, 2-16:1) [cell envelope] → 1-phosphatidyl-1D-myo-inositol (1-18:1, 2-16:1) [endoplasmic reticulum membrane]

2555. 1-phosphatidyl-1D-myo-inositol (1-18:1, 2-16:1) transport, ER membrane-nucleus
   1-phosphatidyl-1D-myo-inositol (1-18:1, 2-16:1) [endoplasmic reticulum membrane] → 1-phosphatidyl-1D-myo-inositol (1-18:1, 2-16:1) [nucleus]

2556. 1-phosphatidyl-1D-myo-inositol (1-18:1, 2-16:1) transport, ER membrane-nucleus (reversible)
   1-phosphatidyl-1D-myo-inositol (1-18:1, 2-16:1) [nucleus] → 1-phosphatidyl-1D-myo-inositol (1-18:1, 2-16:1) [endoplasmic reticulum membrane]

2557. 1-phosphatidyl-1D-myo-inositol (1-18:1, 2-16:1) transport, cytoplasm-ER membrane (reversible)
   1-phosphatidyl-1D-myo-inositol (1-18:1, 2-16:1) [endoplasmic reticulum membrane] → 1-phosphatidyl-1D-myo-inositol (1-18:1, 2-16:1) [cytoplasm]

2558. 1-phosphatidyl-1D-myo-inositol (1-16:0, 2-18:1) transport, cytoplasm-ER membrane
   1-phosphatidyl-1D-myo-inositol (1-16:0, 2-18:1) [cytoplasm] → 1-phosphatidyl-1D-myo-inositol (1-16:0, 2-18:1) [endoplasmic reticulum membrane]

2559. 1-phosphatidyl-1D-myo-inositol (1-16:0, 2-18:1) transport, ER membrane-Golgi membrane
   1-phosphatidyl-1D-myo-inositol (1-16:0, 2-18:1) [endoplasmic reticulum membrane] → 1-phosphatidyl-1D-myo-inositol (1-16:0, 2-18:1) [Golgi membrane]

2560. 1-phosphatidyl-1D-myo-inositol (1-16:0, 2-18:1) transport, ER membrane-Golgi membrane (reversible)
   1-phosphatidyl-1D-myo-inositol (1-16:0, 2-18:1) [Golgi membrane] → 1-phosphatidyl-1D-myo-inositol (1-16:0, 2-18:1) [endoplasmic reticulum membrane]

2561. 1-phosphatidyl-1D-myo-inositol (1-16:0, 2-18:1) transport, ER membrane-vacuolar membrane
   1-phosphatidyl-1D-myo-inositol (1-16:0, 2-18:1) [endoplasmic reticulum membrane] → 1-phosphatidyl-1D-myo-inositol (1-16:0, 2-18:1) [vacuolar membrane]

2562. 1-phosphatidyl-1D-myo-inositol (1-16:0, 2-18:1) transport, ER membrane-vacuolar membrane (reversible)
   1-phosphatidyl-1D-myo-inositol (1-16:0, 2-18:1) [vacuolar membrane] → 1-phosphatidyl-1D-myo-inositol (1-16:0, 2-18:1) [endoplasmic reticulum membrane]

2563. 1-phosphatidyl-1D-myo-inositol (1-16:0, 2-18:1) transport, ER membrane-cell envelope
   1-phosphatidyl-1D-myo-inositol (1-16:0, 2-18:1) [endoplasmic reticulum membrane] → 1-phosphatidyl-1D-myo-inositol (1-16:0, 2-18:1) [cell envelope]

2564. 1-phosphatidyl-1D-myo-inositol (1-16:0, 2-18:1) transport, ER membrane-cell envelope (reversible)
   1-phosphatidyl-1D-myo-inositol (1-16:0, 2-18:1) [cell envelope] → 1-phosphatidyl-1D-myo-inositol (1-16:0, 2-18:1) [endoplasmic reticulum membrane]

2565. 1-phosphatidyl-1D-myo-inositol (1-16:0, 2-18:1) transport, ER membrane-nucleus
   1-phosphatidyl-1D-myo-inositol (1-16:0, 2-18:1) [endoplasmic reticulum membrane] → 1-phosphatidyl-1D-myo-inositol (1-16:0, 2-18:1) [nucleus]

2566. 1-phosphatidyl-1D-myo-inositol (1-16:0, 2-18:1) transport, ER membrane-nucleus (reversible)
   1-phosphatidyl-1D-myo-inositol (1-16:0, 2-18:1) [nucleus] → 1-phosphatidyl-1D-myo-inositol (1-16:0, 2-18:1) [endoplasmic reticulum membrane]

2567. 1-phosphatidyl-1D-myo-inositol (1-16:0, 2-18:1) transport, cytoplasm-ER membrane (reversible)
   1-phosphatidyl-1D-myo-inositol (1-16:0, 2-18:1) [endoplasmic reticulum membrane] → 1-phosphatidyl-1D-myo-inositol (1-16:0, 2-18:1) [cytoplasm]

2568. 1-phosphatidyl-1D-myo-inositol (1-16:1, 2-18:1) transport, cytoplasm-ER membrane
   1-phosphatidyl-1D-myo-inositol (1-16:1, 2-18:1) [cytoplasm] → 1-phosphatidyl-1D-myo-inositol (1-16:1, 2-18:1) [endoplasmic reticulum membrane]

2569. 1-phosphatidyl-1D-myo-inositol (1-16:1, 2-18:1) transport, ER membrane-Golgi membrane
   1-phosphatidyl-1D-myo-inositol (1-16:1, 2-18:1) [endoplasmic reticulum membrane] → 1-phosphatidyl-1D-myo-inositol (1-16:1, 2-18:1) [Golgi membrane]

2570. 1-phosphatidyl-1D-myo-inositol (1-16:1, 2-18:1) transport, ER membrane-Golgi membrane (reversible)
   1-phosphatidyl-1D-myo-inositol (1-16:1, 2-18:1) [Golgi membrane] → 1-phosphatidyl-1D-myo-inositol (1-16:1, 2-18:1) [endoplasmic reticulum membrane]

2571. 1-phosphatidyl-1D-myo-inositol (1-16:1, 2-18:1) transport, ER membrane-vacuolar membrane
   1-phosphatidyl-1D-myo-inositol (1-16:1, 2-18:1) [endoplasmic reticulum membrane] → 1-phosphatidyl-1D-myo-inositol (1-16:1, 2-18:1) [vacuolar membrane]

2572. 1-phosphatidyl-1D-myo-inositol (1-16:1, 2-18:1) transport, ER membrane-vacuolar membrane (reversible)
   1-phosphatidyl-1D-myo-inositol (1-16:1, 2-18:1) [vacuolar membrane] → 1-phosphatidyl-1D-myo-inositol (1-16:1, 2-18:1) [endoplasmic reticulum membrane]

2573. 1-phosphatidyl-1D-myo-inositol (1-16:1, 2-18:1) transport, ER membrane-cell envelope
   1-phosphatidyl-1D-myo-inositol (1-16:1, 2-18:1) [endoplasmic reticulum membrane] → 1-phosphatidyl-1D-myo-inositol (1-16:1, 2-18:1) [cell envelope]

2574. 1-phosphatidyl-1D-myo-inositol (1-16:1, 2-18:1) transport, ER membrane-cell envelope (reversible)
   1-phosphatidyl-1D-myo-inositol (1-16:1, 2-18:1) [cell envelope] → 1-phosphatidyl-1D-myo-inositol (1-16:1, 2-18:1) [endoplasmic reticulum membrane]

2575. 1-phosphatidyl-1D-myo-inositol (1-16:1, 2-18:1) transport, ER membrane-nucleus
   1-phosphatidyl-1D-myo-inositol (1-16:1, 2-18:1) [endoplasmic reticulum membrane] → 1-phosphatidyl-1D-myo-inositol (1-16:1, 2-18:1) [nucleus]

2576. 1-phosphatidyl-1D-myo-inositol (1-16:1, 2-18:1) transport, ER membrane-nucleus (reversible)
   1-phosphatidyl-1D-myo-inositol (1-16:1, 2-18:1) [nucleus] → 1-phosphatidyl-1D-myo-inositol (1-16:1, 2-18:1) [endoplasmic reticulum membrane]

2577. 1-phosphatidyl-1D-myo-inositol (1-16:1, 2-18:1) transport, cytoplasm-ER membrane (reversible)
   1-phosphatidyl-1D-myo-inositol (1-16:1, 2-18:1) [endoplasmic reticulum membrane] → 1-phosphatidyl-1D-myo-inositol (1-16:1, 2-18:1) [cytoplasm]

2578. 1-phosphatidyl-1D-myo-inositol (1-18:1, 2-18:1) transport, cytoplasm-ER membrane
   1-phosphatidyl-1D-myo-inositol (1-18:1, 2-18:1) [cytoplasm] → 1-phosphatidyl-1D-myo-inositol (1-18:1, 2-18:1) [endoplasmic reticulum membrane]

2579. 1-phosphatidyl-1D-myo-inositol (1-18:1, 2-18:1) transport, ER membrane-Golgi membrane
   1-phosphatidyl-1D-myo-inositol (1-18:1, 2-18:1) [endoplasmic reticulum membrane] → 1-phosphatidyl-1D-myo-inositol (1-18:1, 2-18:1) [Golgi membrane]

2580. 1-phosphatidyl-1D-myo-inositol (1-18:1, 2-18:1) transport, ER membrane-Golgi membrane (reversible)
   1-phosphatidyl-1D-myo-inositol (1-18:1, 2-18:1) [Golgi membrane] → 1-phosphatidyl-1D-myo-inositol (1-18:1, 2-18:1) [endoplasmic reticulum membrane]

2581. 1-phosphatidyl-1D-myo-inositol (1-18:1, 2-18:1) transport, ER membrane-vacuolar membrane
   1-phosphatidyl-1D-myo-inositol (1-18:1, 2-18:1) [endoplasmic reticulum membrane] → 1-phosphatidyl-1D-myo-inositol (1-18:1, 2-18:1) [vacuolar membrane]

2582. 1-phosphatidyl-1D-myo-inositol (1-18:1, 2-18:1) transport, ER membrane-vacuolar membrane (reversible)
   1-phosphatidyl-1D-myo-inositol (1-18:1, 2-18:1) [vacuolar membrane] → 1-phosphatidyl-1D-myo-inositol (1-18:1, 2-18:1) [endoplasmic reticulum membrane]

2583. 1-phosphatidyl-1D-myo-inositol (1-18:1, 2-18:1) transport, ER membrane-cell envelope
   1-phosphatidyl-1D-myo-inositol (1-18:1, 2-18:1) [endoplasmic reticulum membrane] → 1-phosphatidyl-1D-myo-inositol (1-18:1, 2-18:1) [cell envelope]

2584. 1-phosphatidyl-1D-myo-inositol (1-18:1, 2-18:1) transport, ER membrane-cell envelope (reversible)
   1-phosphatidyl-1D-myo-inositol (1-18:1, 2-18:1) [cell envelope] → 1-phosphatidyl-1D-myo-inositol (1-18:1, 2-18:1) [endoplasmic reticulum membrane]

2585. 1-phosphatidyl-1D-myo-inositol (1-18:1, 2-18:1) transport, ER membrane-nucleus
   1-phosphatidyl-1D-myo-inositol (1-18:1, 2-18:1) [endoplasmic reticulum membrane] → 1-phosphatidyl-1D-myo-inositol (1-18:1, 2-18:1) [nucleus]

2586. 1-phosphatidyl-1D-myo-inositol (1-18:1, 2-18:1) transport, ER membrane-nucleus (reversible)
   1-phosphatidyl-1D-myo-inositol (1-18:1, 2-18:1) [nucleus] → 1-phosphatidyl-1D-myo-inositol (1-18:1, 2-18:1) [endoplasmic reticulum membrane]

2587. 1-phosphatidyl-1D-myo-inositol (1-18:1, 2-18:1) transport, cytoplasm-ER membrane (reversible)
   1-phosphatidyl-1D-myo-inositol (1-18:1, 2-18:1) [endoplasmic reticulum membrane] → 1-phosphatidyl-1D-myo-inositol (1-18:1, 2-18:1) [cytoplasm]

2588. 1-phosphatidyl-1D-myo-inositol 4,5-bisphosphate (1-16:0, 2-16:1) transport, cell envelope-cytoplasm
   1-phosphatidyl-1D-myo-inositol 4,5-bisphosphate (1-16:0, 2-16:1) [cell envelope] → 1-phosphatidyl-1D-myo-inositol 4,5-bisphosphate (1-16:0, 2-16:1) [cytoplasm]

2589. 1-phosphatidyl-1D-myo-inositol 4,5-bisphosphate (1-16:0, 2-16:1) transport, cell envelope-cytoplasm (reversible)
   1-phosphatidyl-1D-myo-inositol 4,5-bisphosphate (1-16:0, 2-16:1) [cytoplasm] → 1-phosphatidyl-1D-myo-inositol 4,5-bisphosphate (1-16:0, 2-16:1) [cell envelope]

2590. 1-phosphatidyl-1D-myo-inositol 4,5-bisphosphate (1-16:0, 2-16:1) transport, cell envelope-ER membrane
   1-phosphatidyl-1D-myo-inositol 4,5-bisphosphate (1-16:0, 2-16:1) [cell envelope] → 1-phosphatidyl-1D-myo-inositol 4,5-bisphosphate (1-16:0, 2-16:1) [endoplasmic reticulum membrane]

2591. 1-phosphatidyl-1D-myo-inositol 4,5-bisphosphate (1-16:0, 2-16:1) transport, cell envelope-ER membrane (reversible)
   1-phosphatidyl-1D-myo-inositol 4,5-bisphosphate (1-16:0, 2-16:1) [endoplasmic reticulum membrane] → 1-phosphatidyl-1D-myo-inositol 4,5-bisphosphate (1-16:0, 2-16:1) [cell envelope]

2592. 1-phosphatidyl-1D-myo-inositol 4,5-bisphosphate (1-16:0, 2-16:1) transport, nucleus-cytoplasm (reversible)
   1-phosphatidyl-1D-myo-inositol 4,5-bisphosphate (1-16:0, 2-16:1) [cytoplasm] → 1-phosphatidyl-1D-myo-inositol 4,5-bisphosphate (1-16:0, 2-16:1) [nucleus]

2593. 1-phosphatidyl-1D-myo-inositol 4,5-bisphosphate (1-16:0, 2-16:1) transport, nucleus-cytoplasm
   1-phosphatidyl-1D-myo-inositol 4,5-bisphosphate (1-16:0, 2-16:1) [nucleus] → 1-phosphatidyl-1D-myo-inositol 4,5-bisphosphate (1-16:0, 2-16:1) [cytoplasm]

2594. 1-phosphatidyl-1D-myo-inositol 4,5-bisphosphate (1-16:1, 2-16:1) transport, cell envelope-cytoplasm
   1-phosphatidyl-1D-myo-inositol 4,5-bisphosphate (1-16:1, 2-16:1) [cell envelope] → 1-phosphatidyl-1D-myo-inositol 4,5-bisphosphate (1-16:1, 2-16:1) [cytoplasm]

2595. 1-phosphatidyl-1D-myo-inositol 4,5-bisphosphate (1-16:1, 2-16:1) transport, cell envelope-cytoplasm (reversible)
   1-phosphatidyl-1D-myo-inositol 4,5-bisphosphate (1-16:1, 2-16:1) [cytoplasm] → 1-phosphatidyl-1D-myo-inositol 4,5-bisphosphate (1-16:1, 2-16:1) [cell envelope]

2596. 1-phosphatidyl-1D-myo-inositol 4,5-bisphosphate (1-16:1, 2-16:1) transport, cell envelope-ER membrane
   1-phosphatidyl-1D-myo-inositol 4,5-bisphosphate (1-16:1, 2-16:1) [cell envelope] → 1-phosphatidyl-1D-myo-inositol 4,5-bisphosphate (1-16:1, 2-16:1) [endoplasmic reticulum membrane]

2597. 1-phosphatidyl-1D-myo-inositol 4,5-bisphosphate (1-16:1, 2-16:1) transport, cell envelope-ER membrane (reversible)
   1-phosphatidyl-1D-myo-inositol 4,5-bisphosphate (1-16:1, 2-16:1) [endoplasmic reticulum membrane] → 1-phosphatidyl-1D-myo-inositol 4,5-bisphosphate (1-16:1, 2-16:1) [cell envelope]

2598. 1-phosphatidyl-1D-myo-inositol 4,5-bisphosphate (1-16:1, 2-16:1) transport, nucleus-cytoplasm (reversible)
   1-phosphatidyl-1D-myo-inositol 4,5-bisphosphate (1-16:1, 2-16:1) [cytoplasm] → 1-phosphatidyl-1D-myo-inositol 4,5-bisphosphate (1-16:1, 2-16:1) [nucleus]

2599. 1-phosphatidyl-1D-myo-inositol 4,5-bisphosphate (1-16:1, 2-16:1) transport, nucleus-cytoplasm
   1-phosphatidyl-1D-myo-inositol 4,5-bisphosphate (1-16:1, 2-16:1) [nucleus] → 1-phosphatidyl-1D-myo-inositol 4,5-bisphosphate (1-16:1, 2-16:1) [cytoplasm]

2600. 1-phosphatidyl-1D-myo-inositol 4,5-bisphosphate (1-18:0, 2-16:1) transport, cell envelope-cytoplasm
   1-phosphatidyl-1D-myo-inositol 4,5-bisphosphate (1-18:0, 2-16:1) [cell envelope] → 1-phosphatidyl-1D-myo-inositol 4,5-bisphosphate (1-18:0, 2-16:1) [cytoplasm]

2601. 1-phosphatidyl-1D-myo-inositol 4,5-bisphosphate (1-18:0, 2-16:1) transport, cell envelope-cytoplasm (reversible)
   1-phosphatidyl-1D-myo-inositol 4,5-bisphosphate (1-18:0, 2-16:1) [cytoplasm] → 1-phosphatidyl-1D-myo-inositol 4,5-bisphosphate (1-18:0, 2-16:1) [cell envelope]

2602. 1-phosphatidyl-1D-myo-inositol 4,5-bisphosphate (1-18:0, 2-16:1) transport, cell envelope-ER membrane
   1-phosphatidyl-1D-myo-inositol 4,5-bisphosphate (1-18:0, 2-16:1) [cell envelope] → 1-phosphatidyl-1D-myo-inositol 4,5-bisphosphate (1-18:0, 2-16:1) [endoplasmic reticulum membrane]

2603. 1-phosphatidyl-1D-myo-inositol 4,5-bisphosphate (1-18:0, 2-16:1) transport, cell envelope-ER membrane (reversible)
   1-phosphatidyl-1D-myo-inositol 4,5-bisphosphate (1-18:0, 2-16:1) [endoplasmic reticulum membrane] → 1-phosphatidyl-1D-myo-inositol 4,5-bisphosphate (1-18:0, 2-16:1) [cell envelope]

2604. 1-phosphatidyl-1D-myo-inositol 4,5-bisphosphate (1-18:0, 2-16:1) transport, nucleus-cytoplasm (reversible)
   1-phosphatidyl-1D-myo-inositol 4,5-bisphosphate (1-18:0, 2-16:1) [cytoplasm] → 1-phosphatidyl-1D-myo-inositol 4,5-bisphosphate (1-18:0, 2-16:1) [nucleus]

2605. 1-phosphatidyl-1D-myo-inositol 4,5-bisphosphate (1-18:0, 2-16:1) transport, nucleus-cytoplasm
   1-phosphatidyl-1D-myo-inositol 4,5-bisphosphate (1-18:0, 2-16:1) [nucleus] → 1-phosphatidyl-1D-myo-inositol 4,5-bisphosphate (1-18:0, 2-16:1) [cytoplasm]

2606. 1-phosphatidyl-1D-myo-inositol 4,5-bisphosphate (1-18:1, 2-16:1) transport, cell envelope-cytoplasm
   1-phosphatidyl-1D-myo-inositol 4,5-bisphosphate (1-18:1, 2-16:1) [cell envelope] → 1-phosphatidyl-1D-myo-inositol 4,5-bisphosphate (1-18:1, 2-16:1) [cytoplasm]

2607. 1-phosphatidyl-1D-myo-inositol 4,5-bisphosphate (1-18:1, 2-16:1) transport, cell envelope-cytoplasm (reversible)
   1-phosphatidyl-1D-myo-inositol 4,5-bisphosphate (1-18:1, 2-16:1) [cytoplasm] → 1-phosphatidyl-1D-myo-inositol 4,5-bisphosphate (1-18:1, 2-16:1) [cell envelope]

2608. 1-phosphatidyl-1D-myo-inositol 4,5-bisphosphate (1-18:1, 2-16:1) transport, cell envelope-ER membrane
   1-phosphatidyl-1D-myo-inositol 4,5-bisphosphate (1-18:1, 2-16:1) [cell envelope] → 1-phosphatidyl-1D-myo-inositol 4,5-bisphosphate (1-18:1, 2-16:1) [endoplasmic reticulum membrane]

2609. 1-phosphatidyl-1D-myo-inositol 4,5-bisphosphate (1-18:1, 2-16:1) transport, cell envelope-ER membrane (reversible)
   1-phosphatidyl-1D-myo-inositol 4,5-bisphosphate (1-18:1, 2-16:1) [endoplasmic reticulum membrane] → 1-phosphatidyl-1D-myo-inositol 4,5-bisphosphate (1-18:1, 2-16:1) [cell envelope]